Protein modification > peptide maturation > mitochondrion > OCT1/MIP mitochondrial intermediate peptidase
Arabidopsis thaliana, MapMan bin assignment (Mercator4 X4, Ensembl Plants 39)

Identifier: 18.14.2.4
Parent bin: Protein modification > peptide maturation > mitochondrion

Genes assigned to this bin (1):
- AT5G51540 (Zincin-like metalloproteases family protein)
